Pathway: Sphingolipid signaling pathway - Bubalus bubalis (water buffalo)
KEGG pathway bbub04071
Organism: Bubalus bubalis (water buffalo) (Eukaryotes > Animals > Mammals > Artiodactyla)
Genes are placed on KEGG's reference pathway by orthology. The organism may not use every step.
Class: Environmental Information Processing > Signal transduction

Sphingomyelin (SM) and its metabolic products are now known to have second messenger functions in a variety of cellular signaling pathways. Particularly, the sphingolipid metabolites, ceramide (Cer) and sphingosine-1-phosphate (S1P), have emerged as a new class of potent bioactive molecules. Ceramide can be generated de novo or by hydrolysis of membrane sphingomyelin by sphingomyelinase (SMase). Ceramide is subsequently metabolized by ceramidase to generate sphingosine (Sph) which in turn produces S1P through phosphorylation by sphingosine kinases 1 and 2 (SphK1, 2). Both ceramide and S1P regulate cellular responses to stress, with generally opposing effects. S1P functions as a growth and survival factor, acting as a ligand for a family of G protein-coupled receptors, whereas ceramide activates intrinsic and extrinsic apoptotic pathways through receptor-independent mechanisms.

Interactions and regulation (reference wiring, genes placed by orthology):
* Key: -> activation, -| inhibition, => induced expression, =| repressed expression, --- binding, -+- dissociation, ..> indirect effect, -/- lost interaction, ... state change.
* TNF -> TNFRSF1A
* TNFRSF1A -> NSMAF; TRADD
* TRADD -> TRAF2
* TRAF2 -> SPHK1/SPHK2 (indirect effect)
* NSMAF -> SMPD2
* Peroxynitrite -> SMPD1 (indirect effect)
* Adenosine -> ADORA1/BDKRB2/OPRD1
* ADORA1/BDKRB2/OPRD1 -> GNAI1/GNAI3/GNAI2
* GNAI1/GNAI3/GNAI2 -> PLCB2 group (PLCB2, PLCB1, PLCB4, PLCB3)
* PLCB2 group -> PRKCE (indirect effect)
* PRKCE -> SPHK1/SPHK2
* FCER1A/MS4A2/FCER1G --- FYN
* FYN -> GAB2
* GAB2 -> PIK3CA group (PIK3CA, PIK3CB, PIK3CD, PIK3R2, PIK3R1, 102395384 [PIK3R1_2_3])
* PIK3CA group -> Phosphatidylinositol-3,4,5-trisphosphate
* Phosphatidylinositol-3,4,5-trisphosphate -> PLD2/PLD1
* PLD2/PLD1 -> SPHK1/SPHK2
* N-Acylsphingosine -> CTSD; MAP3K5; PRKCZ; PPP2CB group (PPP2CB, PPP2CA, PPP2R1A, PPP2R1B, PPP2R2A, PPP2R2C, PPP2R2B, PPP2R3B, PPP2R3A, PPP2R3C, PPP2R5D, PPP2R5A, PPP2R5C, PPP2R5E, PPP2R5B, 102412546 [PPP2R1], 102412869 [PPP2R1], 102400472 [PPP2R2])
* MAP3K5 -> MAPK8/MAPK10/MAPK9; MAPK14/MAPK13/MAPK12
* MAPK14/MAPK13/MAPK12 -> BAX (indirect effect)
* MAPK14/MAPK13/MAPK12 -| AKT3/AKT1/AKT2
* AKT3/AKT1/AKT2 -> BCL2
* BCL2 --- TP53
* MAPK8/MAPK10/MAPK9 -> BAX (indirect effect)
* CTSD -> BID (indirect effect)
* BID -> BAX
* PRKCZ -| AKT3/AKT1/AKT2
* PPP2CB group -| AKT3/AKT1/AKT2; BCL2 (dephosphorylation)
* KNG1 -> ADORA1/BDKRB2/OPRD1
* MAPK1/MAPK3 -> SPHK1/SPHK2
* Sphingosine 1-phosphate -> S1PR1; S1PR2; S1PR3; S1PR4; S1PR5
* S1PR2 -> GNAI1/GNAI3/GNAI2; 102409250 [GNAQ]; GNA12/GNA13
* GNAI1/GNAI3/GNAI2 -> KRAS/NRAS/112587129 [HRAS]; PIK3CA group
* KRAS/NRAS/112587129 [HRAS] -> RAF1
* RAF1 -> MAP2K1/MAP2K2 (phosphorylation)
* MAP2K1/MAP2K2 -> MAPK1/MAPK3 (phosphorylation)
* PIK3CA group -> RAC1/RAC2
* Phosphatidylinositol-3,4,5-trisphosphate -> PDPK1
* PDPK1 -> AKT3/AKT1/AKT2
* AKT3/AKT1/AKT2 -> NOS3 (phosphorylation)
* NOS3 -> Nitric oxide
* PLCB2 group -> D-myo-Inositol 1,4,5-trisphosphate; Diacylglycerol
* Diacylglycerol -> PRKCA/PRKCB/PRKCG
* 102409250 [GNAQ] -> PLCB2 group
* GNA12/GNA13 -> RHOA
* RHOA -> ROCK1/ROCK2
* ROCK1/ROCK2 -> PTEN; NFKB1/RELA
* S1PR1 -> GNAI1/GNAI3/GNAI2
* S1PR5 -> GNAI1/GNAI3/GNAI2; GNA12/GNA13
* S1PR3 -> GNAI1/GNAI3/GNAI2; 102409250 [GNAQ]; GNA12/GNA13
* S1PR4 -> GNAI1/GNAI3/GNAI2; GNA12/GNA13

Genes:
* SPTLC2 (102397613): serine palmitoyltransferase 2 isoform X1 [K00654; EC 2.3.1.50]
* SPTLC3 (102403397): serine palmitoyltransferase 3 isoform X1 [K00654; EC 2.3.1.50]
* SPTLC1 (102410217): serine palmitoyltransferase 1 isoform X2 [K00654; EC 2.3.1.50]
* PIK3CA (102400519): phosphatidylinositol 4,5-bisphosphate 3-kinase catalytic subunit alpha isoform [K00922; EC 2.7.1.153]
* PIK3CB (102404165): phosphatidylinositol 4,5-bisphosphate 3-kinase catalytic subunit beta isoform isoform X1 [K00922; EC 2.7.1.153]
* PIK3CD (102404610): phosphatidylinositol 4,5-bisphosphate 3-kinase catalytic subunit delta isoform isoform X1 [K00922; EC 2.7.1.153]
* PTEN (102405361): phosphatidylinositol 3,4,5-trisphosphate 3-phosphatase and dual-specificity protein phosphatase PTEN [K01110; EC 3.1.3.16, 3.1.3.48, 3.1.3.67]
* PLD2 (102392536): phospholipase D2 isoform X1 [K01115; EC 3.1.4.4]
* PLD1 (102414958): phospholipase D1 isoform X5 [K01115; EC 3.1.4.4]
* CTSD (102404392): cathepsin D [K01379; EC 3.4.23.5]
* ACER1 (102414173): alkaline ceramidase [K01441; EC 3.5.1.23]
* ACER2 (102414973): alkaline ceramidase [K01441; EC 3.5.1.23]
* SGPL1 (102398975): sphinganine-1-phosphate aldolase [K01634; EC 4.1.2.27]
* BAX (102400076): apoptosis regulator BAX isoform X1 [K02159]
* BCL2 (102402077): apoptosis regulator Bcl-2 isoform X3 [K02161]
* NFKB1 (102403930): nuclear factor NF-kappa-B p105 subunit isoform X2 [K02580]
* 102395384: phosphoinositide-3-kinase regulatory subunit alpha/beta/delta [K02649]
* PIK3R2 (102404517): phosphatidylinositol 3-kinase regulatory subunit beta isoform X1 [K02649]
* PIK3R1 (102415109): phosphatidylinositol 3-kinase regulatory subunit alpha isoform X1 [K02649]
* PRKCA (102415611): protein kinase C alpha type isoform X4 [K02677; EC 2.7.11.13]
* 112587129: GTPase HRas-like [K02833]
* TNF (102392112): tumor necrosis factor isoform X1 [K03156]
* TNFRSF1A (102398200): tumor necrosis factor receptor superfamily member 1A [K03158]
* TRADD (102416185): tumor necrosis factor receptor type 1-associated DEATH domain protein [K03171]
* TRAF2 (102395129): TNF receptor-associated factor 2 isoform X2 [K03173; EC 2.3.2.27]
* PPP2R1A (102396397): serine/threonine-protein phosphatase 2A 65 kDa regulatory subunit A alpha isoform [K03456]
* PPP2R1B (102409320): serine/threonine-protein phosphatase 2A 65 kDa regulatory subunit A beta isoform isoform X2 [K03456]
* 102412546: serine\/threonine-protein phosphatase 2A 65 kDa regulatory subunit A alpha isoform [K03456]
* 102412869: serine\/threonine-protein phosphatase 2A 65 kDa regulatory subunit A alpha isoform [K03456]
* KNG1 (102408091): kininogen-1 isoform X3 [K03898]
* BDKRB2 (102393702): B2 bradykinin receptor [K03916]
* OPRD1 (102404573): delta-type opioid receptor [K04213]
* ADORA1 (102399744): adenosine receptor A1 isoform X1 [K04265]
* S1PR1 (102409030): sphingosine 1-phosphate receptor 1 [K04288]
* S1PR3 (112583958): sphingosine 1-phosphate receptor 3 [K04290]
* S1PR2 (102411537): sphingosine 1-phosphate receptor 2 [K04292]
* S1PR4 (102392691): sphingosine 1-phosphate receptor 4 [K04293]
* S1PR5 (102405678): sphingosine 1-phosphate receptor 5 [K04295]
* GNA12 (102409709): guanine nucleotide-binding protein subunit alpha-12 isoform X2 [K04346]
* PPP2R2A (102390645): serine/threonine-protein phosphatase 2A 55 kDa regulatory subunit B alpha isoform isoform X2 [K04354]
* PPP2R2C (102392164): protein phosphatase 2, regulatory subunit B, gamma isoform X1 [K04354]
* PPP2R2B (102393986): serine/threonine-protein phosphatase 2A 55 kDa regulatory subunit B beta isoform isoform X6 [K04354]
* 102400472: LOW QUALITY PROTEIN: serine\/threonine-protein phosphatase 2A 55 kDa regulatory subunit B beta isoform-like [K04354]
* RAF1 (102412922): RAF proto-oncogene serine/threonine-protein kinase isoform X1 [K04366; EC 2.7.11.1]
* MAP2K1 (102396842): dual specificity mitogen-activated protein kinase kinase 1 isoform X1 [K04368; EC 2.7.12.2]
* MAP2K2 (102401744): dual specificity mitogen-activated protein kinase kinase 2 isoform X1 [K04369; EC 2.7.12.2]
* MAPK1 (102396206): mitogen-activated protein kinase 1 isoform X1 [K04371; EC 2.7.11.24]
* MAPK3 (102403296): mitogen-activated protein kinase 3 [K04371; EC 2.7.11.24]
* PPP2CB (102398465): serine/threonine-protein phosphatase 2A catalytic subunit beta isoform [K04382; EC 3.1.3.16]
* PPP2CA (102407460): serine/threonine-protein phosphatase 2A catalytic subunit alpha isoform [K04382; EC 3.1.3.16]
* RAC1 (102392559): ras-related C3 botulinum toxin substrate 1 isoform X1 [K04392]
* MAP3K5 (102408502): mitogen-activated protein kinase kinase kinase 5 isoform X2 [K04426; EC 2.7.11.25]
* MAPK8 (102393434): mitogen-activated protein kinase 8 isoform X2 [K04440; EC 2.7.11.24]
* MAPK10 (102396572): mitogen-activated protein kinase 10 isoform X2 [K04440; EC 2.7.11.24]
* MAPK9 (102403452): mitogen-activated protein kinase 9 isoform X5 [K04440; EC 2.7.11.24]
* MAPK14 (102397149): mitogen-activated protein kinase 14 isoform X4 [K04441; EC 2.7.11.24]
* MAPK13 (102397694): mitogen-activated protein kinase 13 isoform X1 [K04441; EC 2.7.11.24]
* MAPK12 (102409665): mitogen-activated protein kinase 12 isoform X3 [K04441; EC 2.7.11.24]
* TP53 (102402069): cellular tumor antigen p53 isoform X1 [K04451]
* AKT3 (102391021): RAC-gamma serine/threonine-protein kinase isoform X4 [K04456; EC 2.7.11.1]
* AKT1 (102397969): RAC-alpha serine/threonine-protein kinase isoform X1 [K04456; EC 2.7.11.1]
* AKT2 (102398761): RAC-beta serine/threonine-protein kinase [K04456; EC 2.7.11.1]
* RHOA (102402025): transforming protein RhoA [K04513]
* ROCK1 (102398804): rho-associated protein kinase 1 isoform X2 [K04514; EC 2.7.11.39]
* GNAI1 (102401306): guanine nucleotide-binding protein G(I) subunit alpha-1 [K04630]
* GNAI3 (102409247): guanine nucleotide-binding protein G(I) subunit alpha-3 [K04630]
* GNAI2 (102413668): guanine nucleotide-binding protein G(I) subunit alpha-2 [K04630]
* 102409250: guanine nucleotide-binding protein G(q) subunit alpha [K04634]
* GNA13 (102390212): LOW QUALITY PROTEIN: guanine nucleotide-binding protein subunit alpha-13 [K04639]
* CERS1 (102401086): sphingoid base N-stearoyltransferase [K04710; EC 2.3.1.299]
* DEGS2 (102395639): sphingolipid delta(4)-desaturase/C4-monooxygenase DES2 [K04712; EC 1.14.19.17, 1.14.18.5]
* DEGS1 (102405878): sphingolipid delta(4)-desaturase DES1 [K04712; EC 1.14.19.17, 1.14.18.5]
* SGMS1 (102400941): phosphatidylcholine:ceramide cholinephosphotransferase 1 isoform X1 [K04714; EC 2.7.8.27, 2.7.8.48, 3.1.4.62]
* SGMS2 (102411175): phosphatidylcholine:ceramide cholinephosphotransferase 2 [K04714; EC 2.7.8.27, 2.7.8.48, 3.1.4.62]
* SGPP1 (102390378): sphingosine-1-phosphate phosphatase 1 [K04716; EC 3.1.3.114]
* SGPP2 (102409064): sphingosine-1-phosphate phosphotase 2 [K04717; EC 3.1.3.114]
* SPHK1 (102411106): sphingosine kinase [K04718; EC 2.7.1.91]
* SPHK2 (102412075): sphingosine kinase [K04718; EC 2.7.1.91]
* BID (102399521): BH3-interacting domain death agonist isoform X1 [K04726]
* RELA (102397938): transcription factor P65 [K04735]
* ABCC1 (102410242): multidrug resistance-associated protein 1 isoform X5 [K05665; EC 7.6.2.3]
* FYN (102416287): tyrosine-protein kinase Fyn isoform X3 [K05703; EC 2.7.10.2]
* PLCB2 (102389945): 1-phosphatidylinositol 4,5-bisphosphate phosphodiesterase beta-2 isoform X1 [K05858; EC 3.1.4.11]
* PLCB1 (102405830): 1-phosphatidylinositol 4,5-bisphosphate phosphodiesterase beta-1 isoform X2 [K05858; EC 3.1.4.11]
* PLCB4 (102412320): 1-phosphatidylinositol 4,5-bisphosphate phosphodiesterase beta-4 isoform X3 [K05858; EC 3.1.4.11]
* PLCB3 (102413748): 1-phosphatidylinositol 4,5-bisphosphate phosphodiesterase beta-3 isoform X1 [K05858; EC 3.1.4.11]
* PDPK1 (102410169): 3-phosphoinositide-dependent protein kinase 1 isoform X1 [K06276; EC 2.7.11.1]
* KRAS (102392995): GTPase KRas isoform X2 [K07827]
* NRAS (102399487): GTPase NRas isoform X2 [K07828]
* RAC2 (102393591): ras-related C3 botulinum toxin substrate 2 isoform X1 [K07860]
* FCER1G (102397787): high affinity immunoglobulin epsilon receptor subunit gamma [K07983]
* FCER1A (102406493): high affinity immunoglobulin epsilon receptor subunit alpha [K08089]
* MS4A2 (102415502): high affinity immunoglobulin epsilon receptor subunit beta [K08090]
* GAB2 (102409725): GRB2-associated-binding protein 2 [K08091]
* PPP2R3B (102399159): serine/threonine-protein phosphatase 2A regulatory subunit B'' subunit beta [K11583]
* PPP2R3A (102399525): serine/threonine-protein phosphatase 2A regulatory subunit B'' subunit alpha isoform X1 [K11583]
* PPP2R3C (102414603): serine/threonine-protein phosphatase 2A regulatory subunit B'' subunit gamma isoform X1 [K11583]
* PPP2R5D (102398540): serine/threonine-protein phosphatase 2A 56 kDa regulatory subunit delta isoform isoform X2 [K11584]
* PPP2R5A (102406434): serine/threonine-protein phosphatase 2A 56 kDa regulatory subunit alpha isoform [K11584]
* PPP2R5C (102411610): serine/threonine-protein phosphatase 2A 56 kDa regulatory subunit gamma isoform isoform X22 [K11584]
* PPP2R5E (102412395): serine/threonine-protein phosphatase 2A 56 kDa regulatory subunit epsilon isoform isoform X1 [K11584]
* PPP2R5B (102414330): serine/threonine-protein phosphatase 2A 56 kDa regulatory subunit beta isoform isoform X1 [K11584]
* ASAH1 (102414906): acid ceramidase isoform X1 [K12348; EC 3.5.1.23]
* ASAH2 (102400616): neutral ceramidase [K12349; EC 3.5.1.23]
* SMPD1 (102398828): sphingomyelin phosphodiesterase isoform X1 [K12350; EC 3.1.4.12]
* SMPD2 (102392505): sphingomyelin phosphodiesterase 2 [K12351; EC 3.1.4.12]
* NOS3 (102408451): nitric oxide synthase, endothelial [K13242; EC 1.14.13.39]
* ROCK2 (102409368): rho-associated protein kinase 2 isoform X4 [K17388; EC 2.7.11.39]
* PRKCE (102404606): protein kinase C epsilon type isoform X1 [K18050; EC 2.7.11.13]
* PRKCZ (102403175): protein kinase C zeta type isoform X1 [K18952; EC 2.7.11.13]
* NSMAF (102416486): factor associated with neutral sphingomyelinase activation [K18953]
* PRKCB (102407189): protein kinase C beta type isoform X2 [K19662; EC 2.7.11.13]
* PRKCG (102397646): protein kinase C gamma type [K19663; EC 2.7.11.13]
* CERS5 (102394124): sphingoid base N-palmitoyltransferase [K23727; EC 2.3.1.291]
* CERS6 (102412267): sphingoid base N-palmitoyltransferase [K23727; EC 2.3.1.291]
* CERS4 (102400914): very-long-chain ceramide synthase [K24621; EC 2.3.1.297]
* CERS2 (102409179): very-long-chain ceramide synthase [K24621; EC 2.3.1.297]
* CERS3 (102405478): very-long-chain ceramide synthase / ultra-long-chain ceramide synthase [K24622; EC 2.3.1.297, 2.3.1.298]
* SPTSSA (102401185): serine palmitoyltransferase small subunit [K26384]
* SPTSSB (102404662): serine palmitoyltransferase small subunit [K26384]
